Alanine and Aspartate Metabolism in Nocardia vinacea NBRC 16497
Subsystem of EMBL GEMs Nocardia vinacea NBRC 16497, a genome-scale metabolic model of Nocardia vinacea NBRC 16497. It holds 7 reactions and 17 genes.
The model file names no subsystems; reactions are grouped by the subsystem or pathway that their identifiers have in BiGG, VMH, KEGG or MetaCyc, so a group may be only a fragment of its pathway.

reaction | equation | compartment | EC | gene rule | PMID
Alanine racemase | L-Alanine ⇌ D-Alanine | cytosol | 5.1.1.1 | WP_040686715.1 | -
L-alanine transaminase | 2-Oxoglutarate + L-Alanine ⇌ L-Glutamate + Pyruvate | cytosol | 2.6.1.2 | WP_040686249.1 or WP_040695136.1 or WP_040699219.1 | -
Aspartate transaminase | 2-Oxoglutarate + L-Aspartate ⇌ L-Glutamate + Oxaloacetate | cytosol | 2.6.1.1 | WP_040685970.1 or WP_040686340.1 or WP_040686906.1 or WP_040695136.1 or WP_040697080.1 or WP_040698464.1 or WP_040699219.1 | -
L-asparaginase | L-Asparagine + H2O → L-Aspartate + Ammonium | cytosol | 3.5.1.38 | WP_051182795.1 | -
Asparagine synthase (glutamine-hydrolysing) | L-Aspartate + ATP + L-Glutamine + H2O → AMP + L-Asparagine + L-Glutamate + H+ + Diphosphate | cytosol | 6.3.5.4 | WP_040687400.1 or WP_040688529.1 or WP_083897565.1 | -
L-aspartate oxidase | L-Aspartate + H2O + O2 → Hydrogen peroxide + Ammonium + Oxaloacetate | cytosol | 1.4.3.2 | WP_040688756.1 or WP_040699197.1 | -
L-aspartase | L-Aspartate → Fumarate + Ammonium | cytosol | 4.3.1.1 | WP_040698833.1 or WP_051183423.1 | -

Genes: WP_040686715.1, WP_040686249.1, WP_040695136.1, WP_040699219.1, WP_051182795.1, WP_040687400.1, WP_040688529.1, WP_083897565.1, WP_040688756.1, WP_040699197.1, WP_040698833.1, WP_051183423.1, WP_040685970.1, WP_040686340.1, WP_040686906.1, WP_040697080.1, WP_040698464.1